[NiFe] hydrogenase maturation in Actinopolymorpha singaporensis

Class: Protein modification. Proteins placed by automatic annotation (unreviewed entries).

Member. Genes: SAMN04489717_4216 (A0A1H1VVG2)
  C-terminal L-cysteinyl-[HypE protein] + carbamoyl phosphate + ATP + H2O = C-terminal S-carboxamide-L-cysteinyl-[HypE protein] + AMP + phosphate + diphosphate + H(+) [RHEA:55636]
